# miR-1249 (seed CGCCCUU)

Organism: Macaca mulatta
Source: TargetScanHuman 8.0
Method: default predictions from seed matches in 3' UTRs; a lower score predicts stronger repression; sites lie in this species' sequence aligned to the human 3' UTR, and genes are matched by the human symbol

Members: mml-miR-1249 ACGCCCUUCCCCCCCUUCUUCA

Cumulative weighted context++ score -0.4 or lower (6):
- CRELD1 (cysteine rich with EGF like domains 1)
- IQSEC1 (IQ motif and Sec7 domain ArfGEF 1)
- PISD (phosphatidylserine decarboxylase)
- PRPF31 (pre-mRNA processing factor 31)
- SKOR1 (SKI family transcriptional corepressor 1)
- SMPD3 (sphingomyelin phosphodiesterase 3)

Score from -0.4 to -0.2 (5):
- HNRNPK (heterogeneous nuclear ribonucleoprotein K)
- HOXA13 (homeobox A13)
- HOXB8 (homeobox B8)
- OSBP2 (oxysterol binding protein 2)
- SERTAD4 (SERTA domain containing 4)

Score weaker than -0.2, or not scored (3):
- ACACB (acetyl-CoA carboxylase beta)
- ISM2 (isthmin 2)
- MXD4 (MAX dimerization protein 4)
